AGORA2 Bacteroides fragilis ERR1204056: Pyrimidine synthesis
Organism: Bacteroides fragilis ERR1204056
12 reactions and 19 genes.

1. Carbamoyl-Phosphate Synthase (Glutamine-Hydrolysing), EC 6.3.5.5
   2 ATP + L-glutamine + H2O + Bicarbonate → 2 ADP + Carbamoyl phosphate + L-glutamate + 2 H+ + phosphate  (cytosol)
   Genes: (ERR1204056.contigs.RAST.CDS.1958 or ERR1204056.contigs.RAST.CDS.3631) and ERR1204056.contigs.RAST.CDS.1957

2. aspartate carbamoyltransferase, EC 2.1.3.2
   L-aspartate + Carbamoyl phosphate → N-Carbamoyl-L-aspartate + H+ + phosphate  (cytosol)
   Genes: ERR1204056.contigs.RAST.CDS.3437 or ERR1204056.contigs.RAST.CDS.3436

3. Dihydroorotase, EC 3.5.2.3
   (S)-dihydroorotate + H2O ⇌ N-Carbamoyl-L-aspartate + H+  (cytosol)
   Genes: ERR1204056.contigs.RAST.CDS.2116

4. CTP Synthase (Glutamine), EC 6.3.4.2
   ATP + L-glutamine + H2O + UTP → ADP + CTP + L-glutamate + 2 H+ + phosphate  (cytosol)
   Genes: ERR1204056.contigs.RAST.CDS.1995

5. dihydoorotic acid dehydrogenase (quinone8), EC 1.3.5.2
   (S)-dihydroorotate + Ubiquinone-8 → Orotate + Ubiquinol-8  (cytosol)
   Genes: (ERR1204056.contigs.RAST.CDS.1133 and ERR1204056.contigs.RAST.CDS.1132) or ERR1204056.contigs.RAST.CDS.3389

6. Orotidine-5-phosphate pyrophosphate phosphoribosyltransferase, EC 2.4.2.10
   Orotate + 5-Phospho-alpha-D-ribose 1-diphosphate → Orotidine 5-phosphate + Diphosphate  (cytosol)
   Genes: ERR1204056.contigs.RAST.CDS.4249

7. Orotidine-5-Phosphate Decarboxylase, EC 4.1.1.23
   H+ + Orotidine 5-phosphate → CO2 + UMP  (cytosol)
   Genes: ERR1204056.contigs.RAST.CDS.359

8. dihydroorotic acid (menaquinone-8), EC 1.3.5.2
   (S)-dihydroorotate + Menaquinone 8 → Menaquinol 8 + Orotate  (cytosol)
   Genes: (ERR1204056.contigs.RAST.CDS.1132 and ERR1204056.contigs.RAST.CDS.1133) or ERR1204056.contigs.RAST.CDS.3389

9. Uridine Kinase (ATP:Uridine), EC 2.7.1.213, 2.7.1.48
   ATP + Uridine → ADP + H+ + UMP  (cytosol)
   Genes: ERR1204056.contigs.RAST.CDS.3052 or ERR1204056.contigs.RAST.CDS.2189

10. uridine kinase (GTP:Uridine), EC 2.7.1.48
   GTP + Uridine → GDP + H+ + UMP  (cytosol)
   Genes: ERR1204056.contigs.RAST.CDS.3052 or ERR1204056.contigs.RAST.CDS.2189

11. uridine kinase (ITP:Uridine), EC 2.7.1.48
   ITP(3-) + Uridine → H+ + IDP(3-) + UMP  (cytosol)
   Genes: ERR1204056.contigs.RAST.CDS.3052 or ERR1204056.contigs.RAST.CDS.2189

12. yUMP synthetase, EC 4.2.1.70
   alpha-D-Ribose 5-phosphate + uracil ⇌ H2O + Pseudouridine 5-phosphate  (cytosol)
   Genes: (ERR1204056.contigs.RAST.CDS.1705 and ERR1204056.contigs.RAST.CDS.375) or (unknown gene and ERR1204056.contigs.RAST.CDS.2802 and unknown gene and ERR1204056.contigs.RAST.CDS.3614 and ERR1204056.contigs.RAST.CDS.4229 and unknown gene)

Genes: ERR1204056.contigs.RAST.CDS.3437, ERR1204056.contigs.RAST.CDS.3436, ERR1204056.contigs.RAST.CDS.1958, ERR1204056.contigs.RAST.CDS.3631, ERR1204056.contigs.RAST.CDS.1957, ERR1204056.contigs.RAST.CDS.1995, ERR1204056.contigs.RAST.CDS.1133, ERR1204056.contigs.RAST.CDS.1132, ERR1204056.contigs.RAST.CDS.3389, ERR1204056.contigs.RAST.CDS.2116, ERR1204056.contigs.RAST.CDS.359, ERR1204056.contigs.RAST.CDS.4249, ERR1204056.contigs.RAST.CDS.3052, ERR1204056.contigs.RAST.CDS.2189, ERR1204056.contigs.RAST.CDS.1705, ERR1204056.contigs.RAST.CDS.375, ERR1204056.contigs.RAST.CDS.2802, ERR1204056.contigs.RAST.CDS.3614, ERR1204056.contigs.RAST.CDS.4229